Pathway: Fatty acid degradation - Methanimicrococcus stummii
KEGG pathway mees00071
Organism: Methanimicrococcus stummii (Prokaryotes > Archaea > Methanobacteriota > Methanimicrococcus)
Derived from the reference map by orthology, which does not show that the pathway is active here.
Class: Metabolism > Lipid metabolism

Reactions:
3-Oxohexanoyl-CoA <=> Butanoyl-CoA + Acetyl-CoA. Acetyl-CoA + Butanoyl-CoA <=> CoA + 3-Oxohexanoyl-CoA (R01177, EC 2.3.1.9). Catalysed by acetyl-CoA C-acetyltransferase: MmiEs2_11640.
Acetoacetyl-CoA <=> Acetyl-CoA. 2 Acetyl-CoA <=> CoA + Acetoacetyl-CoA (R00238, EC 2.3.1.9). Catalysed by acetyl-CoA C-acetyltransferase: MmiEs2_11640.
Hexadecanoic acid <=> Palmitoyl-CoA. ATP + Hexadecanoic acid + CoA <=> AMP + Palmitoyl-CoA + Diphosphate (R01280, EC 6.2.1.3). Catalysed by long-chain-fatty-acid---CoA ligase: lcfB (MmiEs2_12200).

Modules complete in this genome:
beta-Oxidation, acyl-CoA synthesis (M00086)
